Schizosaccharomyces_pombe (Yeast-Species-GEMs, models): Biotin metabolism
Organism: Schizosaccharomyces pombe
9 reactions and 6 genes.

1. acetyl-CoA carboxylase, reaction (r_0109), EC 6.3.4.14
   acetyl-CoA + ATP + bicarbonate → ADP + H+ + malonyl-CoA + phosphate  (cytoplasm)
   Genes: BPL1_SCHPO and ACAC_SCHPO

2. biotin synthase (r_0229), EC 2.8.1.6
   dethiobiotin + polysulphur ⇌ biotin + 2 H+  (cytoplasm)
   Genes: BIOB_SCHPO

3. biotin-[acetyl-CoA-carboxylase] ligase (r_0230), EC 6.3.4.-, 6.3.4.10, 6.3.4.11, 6.3.4.15, 6.3.4.9
   ATP + biotin + H+ → biotinyl-5'-AMP + diphosphate  (cytoplasm)
   Genes: BPL1_SCHPO

4. B-ketoacyl-ACP synthase (acetoacetyl-ACP) (r_2142), EC 2.3.1.41
   acetyl-ACP + carboxyacetyl-ACP + H+ → carbon dioxide + ACP1 + acetoacetyl-ACP  (mitochondrion)
   Genes: OXSM_SCHPO and ACPM_SCHPO

5. 3-oxoacyl-ACP reductase (3-hydroxybutanoyl-ACP) (r_2145), EC 1.1.1.100
   H+ + NADPH + acetoacetyl-ACP → NADP(+) + 3-hydroxybutanoyl-ACP  (mitochondrion)
   Genes: FABG_SCHPO

6. B-ketoacyl-ACP synthase (3-oxo-hexanoyl-ACP) (r_2143), EC 2.3.1.41
   carboxyacetyl-ACP + H+ + butanoyl-ACP → carbon dioxide + ACP1 + 3-oxo-hexanoyl-ACP  (mitochondrion)
   Genes: OXSM_SCHPO and ACPM_SCHPO

7. 3-oxoacyl-ACP reductase (3-hydroxyhexanoyl-ACP) (r_2146), EC 1.1.1.100
   H+ + NADPH + 3-oxo-hexanoyl-ACP → NADP(+) + 3-hydroxyhexanoyl-ACP  (mitochondrion)
   Genes: FABG_SCHPO

8. B-ketoacyl-ACP synthase (3-oxo-octanoyl-ACP) (r_2144), EC 2.3.1.41
   carboxyacetyl-ACP + H+ + hexanoyl-ACP → carbon dioxide + ACP1 + 3-oxo-octanoyl-ACP  (mitochondrion)
   Genes: OXSM_SCHPO and ACPM_SCHPO

9. 3-oxoacyl-ACP reductase (3-hydroxyoctanoyl-ACP) (r_2147), EC 1.1.1.100
   H+ + NADPH + 3-oxo-octanoyl-ACP → NADP(+) + 3-hydroxyoctanoyl-ACP  (mitochondrion)
   Genes: FABG_SCHPO

Genes: BPL1_SCHPO, ACAC_SCHPO, BIOB_SCHPO, OXSM_SCHPO, ACPM_SCHPO, FABG_SCHPO